Degradation of flavonoids - Pseudomonas savastanoi pv. phaseolicola 1448A
KEGG pathway psp00946
Organism: Pseudomonas savastanoi pv. phaseolicola 1448A (Prokaryotes > Bacteria > other Gammaproteobacteria > Pseudomonas)
The steps and any description are KEGG's general ones. This genome's genes are matched to them by orthology.
Class: Metabolism > Biosynthesis of other secondary metabolites

Flavonoids are polyphenolic compounds with the C6-C3-C6 skeleton structure. Natural flavonoids, including their O-glycoside and C-glycoside forms, are synthesized as plant secondary metabolites and thus ubiquitously found in foods of plant origin. Because of the potential health benefits of dietary flavonoids, there has been much interest in characterizing the involvement of gut microbiome and identifying key metabolites and their interactions. For example, equol metabolized from soy products is known to have estrogenic activity.

Reactions
Daidzin => Daidzein. Daidzin + H2O <=> Daidzein + beta-D-Glucose (R13051, EC 3.2.1.21). Catalysed by beta-glucosidase: PSPPH_0756, PSPPH_2205, bglX (PSPPH_4000).
Genistin => Genistein. Genistin + H2O <=> Genistein + beta-D-Glucose (R13052, EC 3.2.1.21). Catalysed by beta-glucosidase: PSPPH_0756, PSPPH_2205, bglX.
Isoquercitrin => Quercetin. Isoquercitrin + H2O <=> Quercetin + beta-D-Glucose (R13065, EC 3.2.1.21). Catalysed by beta-glucosidase: PSPPH_0756, PSPPH_2205, bglX.
Naringenin 7-O-beta-D-glucoside => Naringenin. Naringenin 7-O-beta-D-glucoside + H2O <=> Naringenin + beta-D-Glucose (R13081, EC 3.2.1.21). Catalysed by beta-glucosidase: PSPPH_0756, PSPPH_2205, bglX.
